Lactobacillus gasseri VSI26
===========================

Carbohydrate-active enzymes of this genome, by CAZy family (locus or protein name [GenBank protein]).
Taxonomy ID: 1596
Lineage: cellular organisms; Bacteria; Bacillati; Bacillota; Bacilli; Lactobacillales; Lactobacillaceae; Lactobacillus
Glycoside Hydrolases (GH) in 30 proteins; GlycosylTransferases (GT) in 18 proteins; Carbohydrate Esterases (CE) in 1 proteins; Carbohydrate-Binding Modules (CBM) in 2 proteins

GH1
  PUW60_08480 [WEB20116.1]
  PUW60_07390 [WEB19954.1]
  PUW60_02520 [WEB20712.1]
  PUW60_00965 [WEB20436.1]
  PUW60_01785 (LacG) [WEB20581.1]
  PUW60_01020 [WEB20443.1]
  PUW60_02610 (LacG) [WEB20730.1]
GH2
  PUW60_04480 (fragment) [WEB21079.1]
GH3
  PUW60_02050 [WEB20631.1]
  PUW60_09055 [WEB20210.1]
GH8
  PUW60_00430 [WEB20337.1]
GH13
  PUW60_01160 [WEB20469.1]
  PUW60_01120 [WEB20461.1]
  PUW60_02775 (TreC) [WEB20763.1]
  PUW60_02695 [WEB20747.1]
GH25
  PUW60_00840 [WEB20413.1]
  PUW60_02945 [WEB20795.1]
  PUW60_07075 [WEB19899.1]
  PUW60_03235 [WEB20851.1]
GH31
  PUW60_02705 [WEB20749.1]
  PUW60_00590 [WEB20366.1]
  PUW60_08355 [WEB20092.1]
GH32
  PUW60_09510 [WEB21179.1]
  PUW60_08620 [WEB20144.1]
GH36
  PUW60_01345 [WEB20499.1]
GH65
  PUW60_01130 [WEB20463.1]
GH73
  PUW60_00835 [WEB20412.1]
  PUW60_07235 [WEB19930.1]
GH170
  PUW60_08450 [WEB20110.1]
GT2
  PUW60_00515 [WEB20352.1]
  PUW60_07290 [WEB19940.1]
  PUW60_00425 [WEB20336.1]
  PUW60_00890 [WEB20423.1]
GT4
  PUW60_07565 [WEB19979.1]
  PUW60_07560 [WEB19978.1]
  PUW60_07295 [WEB19941.1]
GT8
  PUW60_00320 [WEB20317.1]
  PUW60_00315 [WEB20316.1]
  PUW60_00310 [WEB20315.1]
GT26
  PUW60_07300 [WEB19942.1]
GT28
  PUW60_05595 (MurG) [WEB19625.1]
GT32
  PUW60_07255 [WEB19933.1]
GT51
  PUW60_02255 [WEB20670.1]
  PUW60_04835 [WEB19481.1]
  PUW60_06855 [WEB19862.1]
GT119
  PUW60_05735 [WEB19653.1]
  PUW60_05460 [WEB19598.1]
CE9
  PUW60_00605 (NagA) [WEB20369.1]
CBM34+GH13
  PUW60_01125 [WEB20462.1]
CBM50
  PUW60_04205 [WEB21034.1]